Glycogen biosynthesis in Gimesia aquarii

Class: Glycan biosynthesis. Proteins placed by automatic annotation (unreviewed entries).

Member: glucose-1-phosphate adenylyltransferase (EC 2.7.7.27). Genes: glgC_2 (V202x_09910, A0A517VTJ4)
  alpha-D-glucose 1-phosphate + ATP + H(+) = ADP-alpha-D-glucose + diphosphate [RHEA:12120]
Member: starch synthase (EC 2.4.1.21). Genes: glgA (V202x_09810, A0A517WQR3)
  [(1->4)-alpha-D-glucosyl](n) + ADP-alpha-D-glucose = [(1->4)-alpha-D-glucosyl](n+1) + ADP + H(+) [RHEA:18189]
Other members. Genes: glgC_1 (V202x_07790, A0A517WQB9), glgB (V202x_26480, A0A517WVI8)
